A KEGG organism pathway
Organism: Parerythrobacter aurantius (Prokaryotes > Bacteria > Alphaproteobacteria > Parerythrobacter)
The steps and any description are KEGG's general ones. This genome's genes are matched to them by orthology.
Only part of this genome's gene assignments is listed here.

## Reaction sequence 1
Step 1: D-Fructose 6-phosphate + D-Glyceraldehyde 3-phosphate <=> D-Erythrose 4-phosphate + D-Xylulose 5-phosphate (R01067, EC 2.2.1.1). Catalysed by transketolase: tkt (WAB17_13005).
Step 2: D-Erythrose 4-phosphate + D-Fructose 6-phosphate <=> Sedoheptulose 7-phosphate + D-Glyceraldehyde 3-phosphate. Sedoheptulose 7-phosphate + D-Glyceraldehyde 3-phosphate <=> D-Erythrose 4-phosphate + D-Fructose 6-phosphate (R08575, EC 2.2.1.2). Catalysed by transaldolase: fsa (WAB17_09575).
Step 3: Sedoheptulose 7-phosphate + D-Glyceraldehyde 3-phosphate <=> D-Ribose 5-phosphate + D-Xylulose 5-phosphate (R01641, EC 2.2.1.1). Catalysed by transketolase: tkt.
Step 4: D-Xylulose 5-phosphate <=> D-Ribulose 5-phosphate. D-Ribulose 5-phosphate <=> D-Xylulose 5-phosphate (R01529, EC 5.1.3.1). Catalysed by ribulose-phosphate 3-epimerase: rpe (WAB17_05660).
Step 5: D-Ribulose 5-phosphate <=> D-Ribose 5-phosphate. D-Ribose 5-phosphate <=> D-Ribulose 5-phosphate (R01056, EC 5.3.1.6). Catalysed by ribose 5-phosphate isomerase B: rpiB (WAB17_12560).

## Reaction sequence 2 (genes listed for only part of it)
Step 1: beta-D-Glucose 6-phosphate => D-Glucono-1,5-lactone 6-phosphate. beta-D-Glucose 6-phosphate + NADP+ <=> D-Glucono-1,5-lactone 6-phosphate + NADPH + H+ (R02736, EC 1.1.1.363, 1.1.1.49). Catalysed by glucose-6-phosphate 1-dehydrogenase: zwf (WAB17_02490). Alternatively: beta-D-Glucose 6-phosphate + NAD+ <=> D-Glucono-1,5-lactone 6-phosphate + NADH + H+ (R10907, EC 1.1.1.363). Catalysed by glucose-6-phosphate 1-dehydrogenase: zwf.
Step 2: D-Glucono-1,5-lactone 6-phosphate => 6-Phospho-D-gluconate. Reaction R02035.
Step 3: 6-Phospho-D-gluconate => D-Ribulose 5-phosphate. Reaction R01528 or R10221.
Step 4: D-Ribulose 5-phosphate <=> D-Xylulose 5-phosphate. Reaction R01529 (rpe), as in step 4 of reaction sequence 1.
Step 5: From the product of step 3: D-Ribulose 5-phosphate <=> D-Ribose 5-phosphate. Reaction R01056 (rpiB), as in step 5 of reaction sequence 1.
Step 6: D-Ribose 5-phosphate + D-Xylulose 5-phosphate <=> Sedoheptulose 7-phosphate + D-Glyceraldehyde 3-phosphate. Reaction R01641 (tkt), as in step 3 of reaction sequence 1.
Step 7: Sedoheptulose 7-phosphate + D-Glyceraldehyde 3-phosphate <=> D-Erythrose 4-phosphate + D-Fructose 6-phosphate. Reaction R08575 (fsa), as in step 2 of reaction sequence 1.
Step 8: D-Erythrose 4-phosphate + D-Xylulose 5-phosphate <=> D-Fructose 6-phosphate + D-Glyceraldehyde 3-phosphate. Reaction R01067 (tkt), as in step 1 of reaction sequence 1.
Step 9: D-Fructose 6-phosphate <=> alpha-D-Glucose 6-phosphate. alpha-D-Glucose 6-phosphate <=> D-Fructose 6-phosphate (R13199, EC 5.3.1.9). Catalysed by glucose-6-phosphate isomerase: pgi (WAB17_13405).
Step 10: alpha-D-Glucose 6-phosphate <=> beta-D-Glucose 6-phosphate (R02739, EC 5.3.1.9). Catalysed by glucose-6-phosphate isomerase: pgi.

## Reaction sequence 3 (genes listed for only part of it)
Step 1: beta-D-Glucose 6-phosphate => D-Glucono-1,5-lactone 6-phosphate. Reaction R02736 (zwf), as in step 1 of reaction sequence 2.
Step 2: D-Glucono-1,5-lactone 6-phosphate => 6-Phospho-D-gluconate. Reaction R02035.
Step 3: 6-Phospho-D-gluconate => 2-Dehydro-3-deoxy-6-phospho-D-gluconate. 6-Phospho-D-gluconate <=> 2-Dehydro-3-deoxy-6-phospho-D-gluconate + H2O (R02036, EC 4.2.1.12). Catalysed by phosphogluconate dehydratase: edd (WAB17_02495).
Step 4: 2-Dehydro-3-deoxy-6-phospho-D-gluconate <=> D-Glyceraldehyde 3-phosphate + Pyruvate (R05605, EC 4.1.2.14). Catalysed by 2-dehydro-3-deoxyphosphogluconate aldolase / (4S)-4-hydroxy-2-oxoglutarate aldolase: eda (WAB17_02505).

## Further reactions
- D-Fructose 1,6-bisphosphate <=> D-Glyceraldehyde 3-phosphate. D-Fructose 1,6-bisphosphate <=> Glycerone phosphate + D-Glyceraldehyde 3-phosphate (R01068, EC 4.1.2.13). Catalysed by fructose-bisphosphate aldolase, class I: WAB17_12980.
- D-Fructose 1,6-bisphosphate => D-Fructose 6-phosphate. D-Fructose 1,6-bisphosphate + H2O <=> D-Fructose 6-phosphate + Orthophosphate (R00762, EC 3.1.3.11). Catalysed by fructose-1,6-bisphosphatase II / sedoheptulose-1,7-bisphosphatase: glpX (WAB17_06865).
- alpha-D-Glucose 6-phosphate <=> beta-D-Fructose 6-phosphate (R02740, EC 5.3.1.9). Catalysed by glucose-6-phosphate isomerase: pgi.

This pathway is Pentose phosphate pathway - Parerythrobacter aurantius.
KEGG pathway paui00030
Class: Metabolism > Carbohydrate metabolism

The pentose phosphate pathway is a process of glucose turnover that produces NADPH as reducing equivalents and pentoses as essential parts of nucleotides. There are two different phases in the pathway. One is irreversible oxidative phase in which glucose-6P is converted to ribulose-5P by oxidative decarboxylation, and NADPH is generated. The other is reversible non-oxidative phase in which phosphorylated sugars are interconverted to generate xylulose-5P, ribulose-5P, and ribose-5P. Phosphoribosyl pyrophosphate (PRPP) formed from ribose-5P is an activated compound used in the biosynthesis of histidine and purine/pyrimidine nucleotides. This pathway map also shows the Entner-Doudoroff pathway where 6-P-gluconate is dehydrated and then cleaved into pyruvate and glyceraldehyde-3P.

## Modules complete in this genome
- Pentose phosphate pathway, non-oxidative phase, fructose-6P => ribose-5P (M00007)
